L-cysteine biosynthesis I

Organism: Rosa chinensis
Source: RchinensisCyc enzyme list, placed on PMN pathways by enzyme name (computationally predicted pathway/genome database)

Identifier: CYSTSYN-PWY
Pathway class: L-cysteine Biosynthesis
Linked pathways: L-cysteine -> L-methionine biosynthesis I; L-serine -> L-serine biosynthesis I
Evidence in the reference record: experimental

Summary (from the reference record of this pathway):
Cysteine biosynthesis represents the final step of sulfate assimilatory reduction and the sole entry point of reduced sulfur into an organic form in plants. Serine provides the amino acid backbone for cysteine synthesis which proceeds via the acetyl-activated intermediate O-acetylserine. Cysteine is not only a protein constituent, but a substrate for methionine biosynthesis, and a precursor for the synthesis of essential molecules such as glutathione, thiamine, biotin and coenzyme A. Both enzymes and the whole pathway occur in plastids, cytosol, and mitochondria. There are possible cross-talk and compensation of cysteine biosynthesis among the three subcellular locations[PMID 17293560]. Regulation mechanisms (reviewed in[PMID 16386330]): SAT activity limits the rate of cysteine formation. The cytosolic SAT isoforms are feedback inhibited by cysteine. In addition, SAT activity is regulated via the cysteine synthase complex (CSC) which consists of a dimmer of homotrimer SAT and a homodimer OAS-TL. By forming the complex, SAT becomes active whereas OAS-TL becomes inactive. When sulfide is in limited supply and OAS accumulates, it triggers the dissociation of the CSC complex. Thus SAT becomes inactive and consequently the consumption of serine and acetyl-CoA stops. The Arabidopsis genome contains five SAT genes and nine OAS-TL genes. SAT1, 3 and 5 are the predominantly expressed isoforms. The high Km of SAT2 and 4 suggests these two isoforms not likely important for cysteine biosynthesis in vivo[PMID 15579666]. OAS-TL A1, B and C are the three most expressed OAS-TL genes and the activities of the three isoforms have been characterized[PMID 10940562].

Reaction steps:
1. L-serine + acetyl-CoA => O-acetyl-L-serine + coenzyme A (EC 2.3.1.30; SERINE-O-ACETTRAN-RXN)
   enzyme: serine acetyltransferase, encoded by RcHm_v2.0_Chr5g0054471, RcHm_v2.0_Chr2g0093021, RcHm_v2.0_Chr2g0097471, RcHm_v2.0_Chr2g0097591
2. O-acetyl-L-serine + hydrogen sulfide => L-cysteine + acetate + H+ (EC 2.5.1.47; ACSERLY-RXN)
   enzyme: O-acetylserine sulfhydrylase, encoded by RcHm_v2.0_Chr5g0053771, RcHm_v2.0_Chr3g0452241, RcHm_v2.0_Chr3g0452261, RcHm_v2.0_Chr3g0452281, RcHm_v2.0_Chr3g0452291, RcHm_v2.0_Chr3g0452301, RcHm_v2.0_Chr3g0452341, RcHm_v2.0_Chr3g0452361, RcHm_v2.0_Chr3g0452371, RcHm_v2.0_Chr3g0452381, RcHm_v2.0_Chr3g0452921, RcHm_v2.0_Chr3g0452931, RcHm_v2.0_Chr7g0222251, RcHm_v2.0_Chr3g0492881, RcHm_v2.0_Chr3g0492891, RcHm_v2.0_Chr3g0495741, RcHm_v2.0_Chr4g0405711, RcHm_v2.0_Chr4g0416171

Genes (22): RcHm_v2.0_Chr5g0054471, RcHm_v2.0_Chr2g0093021, RcHm_v2.0_Chr2g0097471, RcHm_v2.0_Chr2g0097591, RcHm_v2.0_Chr5g0053771, RcHm_v2.0_Chr3g0452241, RcHm_v2.0_Chr3g0452261, RcHm_v2.0_Chr3g0452281, RcHm_v2.0_Chr3g0452291, RcHm_v2.0_Chr3g0452301, RcHm_v2.0_Chr3g0452341, RcHm_v2.0_Chr3g0452361, RcHm_v2.0_Chr3g0452371, RcHm_v2.0_Chr3g0452381, RcHm_v2.0_Chr3g0452921, RcHm_v2.0_Chr3g0452931, RcHm_v2.0_Chr7g0222251, RcHm_v2.0_Chr3g0492881, RcHm_v2.0_Chr3g0492891, RcHm_v2.0_Chr3g0495741, RcHm_v2.0_Chr4g0405711, RcHm_v2.0_Chr4g0416171
